DNA damage response > nucleotide excision repair (NER) > transcription-coupled nucleotide excision repair (TC-NER) > DNA repair protein (CSA)
Triticum aestivum, MapMan bin assignment (PLAZA 5.0)

Identifier: 14.6.2.1
Parent bin: DNA damage response > nucleotide excision repair (NER) > transcription-coupled nucleotide excision repair (TC-NER)

Genes assigned to this bin (3):
- LOC123062660 (WD repeat-containing protein ATCSA-1)
- LOC123071480 (WD repeat-containing protein ATCSA-1)
- LOC123079817 (WD repeat-containing protein ATCSA-1)
